Cell Envelope Biosynthesis in Azonexus hydrophilus DSM 23864
Subsystem of EMBL GEMs Azonexus hydrophilus DSM 23864, a genome-scale metabolic model of Azonexus hydrophilus DSM 23864. It holds 109 reactions and 39 genes.
The model file names no subsystems; reactions are grouped by the subsystem or pathway that their identifiers have in BiGG, VMH, KEGG or MetaCyc, so a group may be only a fragment of its pathway.

- Acetoacetyl-ACP + H+ + NADPH <-> (3R)-3-Hydroxyacyl-[acyl-carrier protein] + NADP+ in the cytosol. 3-oxoacyl-[acyl-carrier-protein] reductase (n-C4:0) (EC 1.1.1.100), encoded by WP_028995512.1 or WP_028995619.1.
- (3R)-3-Hydroxyacyl-[acyl-carrier protein] -> But-2-enoyl-[acyl-carrier protein] + H2O in the cytosol. 3-hydroxyacyl-[acyl-carrier-protein] dehydratase (n-C4:0) (EC 4.2.1.58), encoded by WP_028994539.1 or WP_028995469.1.
- But-2-enoyl-[acyl-carrier protein] + H+ + NADH -> Butyryl-ACP (n-C4:0ACP) + NAD+ in the cytosol. Enoyl-[acyl-carrier-protein] reductase (NADH) (n-C4:0) (EC 2.3.1.-), encoded by WP_028994698.1 or WP_028995687.1.
- Butyryl-ACP (n-C4:0ACP) + H+ + Malonyl-[acyl-carrier protein] -> 3-Oxohexanoyl-[acyl-carrier protein] + Acyl carrier protein + CO2 in the cytosol. 3-oxoacyl-[acyl-carrier-protein] synthase (n-C6:0) (EC 2.3.1.86), encoded by WP_028993852.1 or WP_028993864.1 or WP_028995617.1 or WP_028995621.1.
- 3-Oxohexanoyl-[acyl-carrier protein] + H+ + NADPH <-> (R)-3-Hydroxyhexanoyl-[acyl-carrier protein] + NADP+ in the cytosol. 3-oxoacyl-[acyl-carrier-protein] reductase (n-C6:0) (EC 2.3.1.86), encoded by WP_028995512.1 or WP_028995619.1.
- (R)-3-Hydroxyhexanoyl-[acyl-carrier protein] -> H2O + Trans-Hex-2-enoyl-[acyl-carrier protein] in the cytosol. 3-hydroxyacyl-[acyl-carrier-protein] dehydratase (n-C6:0) (EC 4.2.1.59), encoded by WP_028994539.1 or WP_028995469.1.
- H+ + NADH + Trans-Hex-2-enoyl-[acyl-carrier protein] -> Hexanoyl-ACP (n-C6:0ACP) + NAD+ in the cytosol. Enoyl-[acyl-carrier-protein] reductase (NADH) (n-C6:0) (EC 2.3.1.-), encoded by WP_028994698.1 or WP_028995687.1.
- H+ + Hexanoyl-ACP (n-C6:0ACP) + Malonyl-[acyl-carrier protein] -> 3-Oxooctanoyl-[acyl-carrier protein] + Acyl carrier protein + CO2 in the cytosol. 3-oxoacyl-[acyl-carrier-protein] synthase (n-C8:0) (EC 2.3.1.86), encoded by WP_028993852.1 or WP_028993864.1 or WP_028995617.1 or WP_028995621.1.
- 3-Oxooctanoyl-[acyl-carrier protein] + H+ + NADPH <-> (R)-3-Hydroxyoctanoyl-[acyl-carrier protein] + NADP+ in the cytosol. 3-oxoacyl-[acyl-carrier-protein] reductase (n-C8:0) (EC 2.3.1.86), encoded by WP_028995512.1 or WP_028995619.1.
- (R)-3-Hydroxyoctanoyl-[acyl-carrier protein] -> H2O + Trans-Oct-2-enoyl-[acyl-carrier protein] in the cytosol. 3-hydroxyacyl-[acyl-carrier-protein] dehydratase (n-C8:0) (EC 4.2.1.59), encoded by WP_028994539.1 or WP_028995469.1.
- H+ + NADH + Trans-Oct-2-enoyl-[acyl-carrier protein] -> NAD+ + Octanoyl-ACP (n-C8:0ACP) in the cytosol. Enoyl-[acyl-carrier-protein] reductase (NADH) (n-C8:0) (EC 2.3.1.-), encoded by WP_028994698.1 or WP_028995687.1.
- H+ + Malonyl-[acyl-carrier protein] + Octanoyl-ACP (n-C8:0ACP) -> 3-Oxodecanoyl-[acyl-carrier protein] + Acyl carrier protein + CO2 in the cytosol. 3-oxoacyl-[acyl-carrier-protein] synthase (n-C10:0) (EC 2.3.1.86), encoded by WP_028993852.1 or WP_028993864.1 or WP_028995617.1 or WP_028995621.1.
- 3-Oxodecanoyl-[acyl-carrier protein] + H+ + NADPH <-> (R)-3-Hydroxydecanoyl-[acyl-carrier protein] + NADP+ in the cytosol. 3-oxoacyl-[acyl-carrier-protein] reductase (n-C10:0) (EC 2.3.1.86), encoded by WP_028995512.1 or WP_028995619.1.
- (R)-3-Hydroxydecanoyl-[acyl-carrier protein] -> H2O + Trans-Dec-2-enoyl-[acyl-carrier protein] in the cytosol. 3-hydroxyacyl-[acyl-carrier-protein] dehydratase (n-C10:0) (EC 4.2.1.59), encoded by WP_028994539.1 or WP_028995469.1.
- H+ + NADH + Trans-Dec-2-enoyl-[acyl-carrier protein] -> Decanoyl-ACP (n-C10:0ACP) + NAD+ in the cytosol. Enoyl-[acyl-carrier-protein] reductase (NADH) (n-C10:0) (EC 2.3.1.-), encoded by WP_028994698.1 or WP_028995687.1.
- Decanoyl-ACP (n-C10:0ACP) + H+ + Malonyl-[acyl-carrier protein] -> 3-Oxododecanoyl-[acyl-carrier protein] + Acyl carrier protein + CO2 in the cytosol. 3-oxoacyl-[acyl-carrier-protein] synthase (n-C12:0) (EC 2.3.1.86), encoded by WP_028993852.1 or WP_028993864.1 or WP_028995617.1 or WP_028995621.1.
- 3-Oxododecanoyl-[acyl-carrier protein] + H+ + NADPH <-> (R)-3-Hydroxydodecanoyl-[acyl-carrier protein] + NADP+ in the cytosol. 3-oxoacyl-[acyl-carrier-protein] reductase (n-C12:0) (EC 2.3.1.86), encoded by WP_028995512.1 or WP_028995619.1.
- (R)-3-Hydroxydodecanoyl-[acyl-carrier protein] -> H2O + Trans-Dodec-2-enoyl-[acyl-carrier protein] in the cytosol. 3-hydroxyacyl-[acyl-carrier-protein] dehydratase (n-C12:0) (EC 4.2.1.59), encoded by WP_028994539.1 or WP_028995469.1.
- H+ + NADH + Trans-Dodec-2-enoyl-[acyl-carrier protein] -> Dodecanoyl-ACP (n-C12:0ACP) + NAD+ in the cytosol. Enoyl-[acyl-carrier-protein] reductase (NADH) (n-C12:0) (EC 2.3.1.-), encoded by WP_028994698.1 or WP_028995687.1.
- Dodecanoyl-ACP (n-C12:0ACP) + H+ + Malonyl-[acyl-carrier protein] -> 3-Oxotetradecanoyl-[acyl-carrier protein] + Acyl carrier protein + CO2 in the cytosol. 3-oxoacyl-[acyl-carrier-protein] synthase (n-C14:0) (EC 2.3.1.86), encoded by WP_028993852.1 or WP_028993864.1 or WP_028995617.1 or WP_028995621.1.
- 3-Oxotetradecanoyl-[acyl-carrier protein] + H+ + NADPH <-> (R)-3-Hydroxytetradecanoyl-[acyl-carrier protein] + NADP+ in the cytosol. 3-oxoacyl-[acyl-carrier-protein] reductase (n-C14:0) (EC 2.3.1.86), encoded by WP_028995512.1 or WP_028995619.1.
- (R)-3-Hydroxytetradecanoyl-[acyl-carrier protein] -> H2O + Trans-Tetradec-2-enoyl-[acyl-carrier protein] in the cytosol. 3-hydroxyacyl-[acyl-carrier-protein] dehydratase (n-C14:0) (EC 4.2.1.59), encoded by WP_028994539.1 or WP_028995469.1.
- H+ + NADH + Trans-Tetradec-2-enoyl-[acyl-carrier protein] -> Myristoyl-ACP (n-C14:0ACP) + NAD+ in the cytosol. Enoyl-[acyl-carrier-protein] reductase (NADH) (n-C14:0) (EC 2.3.1.-), encoded by WP_028994698.1 or WP_028995687.1.
- H+ + Malonyl-[acyl-carrier protein] + Myristoyl-ACP (n-C14:0ACP) -> 3-Oxohexadecanoyl-[acyl-carrier protein] + Acyl carrier protein + CO2 in the cytosol. 3-oxoacyl-[acyl-carrier-protein] synthase (n-C16:0) (EC 2.3.1.86), encoded by WP_028993852.1 or WP_028993864.1 or WP_028995617.1 or WP_028995621.1.
- 3-Oxohexadecanoyl-[acyl-carrier protein] + H+ + NADPH <-> R-3-hydroxypalmitoyl-[acyl-carrier protein] + NADP+ in the cytosol. 3-oxoacyl-[acyl-carrier-protein] reductase (n-C16:0) (EC 2.3.1.86), encoded by WP_028995512.1 or WP_028995619.1.
- R-3-hydroxypalmitoyl-[acyl-carrier protein] -> H2O + Trans-Hexadec-2-enoyl-[acyl-carrier protein] in the cytosol. 3-hydroxyacyl-[acyl-carrier-protein] dehydratase (n-C16:0) (EC 4.2.1.59), encoded by WP_028994539.1 or WP_028995469.1.
- H+ + NADH + Trans-Hexadec-2-enoyl-[acyl-carrier protein] -> NAD+ + Palmitoyl-ACP (n-C16:0ACP) in the cytosol. Enoyl-[acyl-carrier-protein] reductase (NADH) (n-C16:0) (EC 1.3.1.9), encoded by WP_028994698.1 or WP_028995687.1.
- H+ + Malonyl-[acyl-carrier protein] + Palmitoyl-ACP (n-C16:0ACP) -> 3-Oxooctadecanoyl-[acyl-carrier protein] + Acyl carrier protein + CO2 in the cytosol. 3-oxoacyl-[acyl-carrier-protein] synthase (n-C18:0) (EC 2.3.1.41), encoded by WP_028993852.1 or WP_028993864.1 or WP_028995617.1 or WP_028995621.1.
- 3-Oxooctadecanoyl-[acyl-carrier protein] + H+ + NADPH <-> (R)-3-Hydroxyoctadecanoyl-[acyl-carrier protein] + NADP+ in the cytosol. 3-oxoacyl-[acyl-carrier-protein] reductase (n-C18:0) (EC 1.1.1.100), encoded by WP_028995512.1 or WP_028995619.1.
- (R)-3-Hydroxyoctadecanoyl-[acyl-carrier protein] -> H2O + Trans-octadec-2-enoyl-[acyl-carrier protein] in the cytosol. 3-hydroxyacyl-[acyl-carrier-protein] dehydratase (n-C18:0) (EC 4.2.1.61), encoded by WP_028994539.1 or WP_028995469.1.
- H+ + NADH + Trans-octadec-2-enoyl-[acyl-carrier protein] -> NAD+ + Octadecanoyl-ACP (n-C18:0ACP) in the cytosol. Enoyl-[acyl-carrier-protein] reductase (NADH) (n-C18:0) (EC 1.3.1.9), encoded by WP_028994698.1 or WP_028995687.1.
- H+ + NADPH + Trans-octadec-2-enoyl-[acyl-carrier protein] -> NADP+ + Octadecanoyl-ACP (n-C18:0ACP) in the cytosol. Enoyl-[acyl-carrier-protein] reductase (NADPH) (n-C18:0) (EC 1.3.1.10), encoded by WP_028994698.1 or WP_028995687.1.
- Acyl carrier protein + ATP + Tetradecanoate (n-C14:0) -> AMP + Myristoyl-ACP (n-C14:0ACP) + Diphosphate in the cytosol. Acyl-[acyl-carrier-protein] synthetase (n-C14:0) (EC 6.2.1.20), encoded by WP_028994222.1 or WP_028994223.1 or (WP_028994222.1 and WP_028995618.1).
- Acyl carrier protein + ATP + Tetradecenoate (n-C14:1) -> AMP + Diphosphate + Cis-tetradec-7-enoyl-[acyl-carrier protein] (n-C14:1) in the cytosol. Acyl-[acyl-carrier-protein] synthetase  (n-C14:1) (EC 6.2.1.20), encoded by WP_028994222.1 or WP_028994223.1 or (WP_028994222.1 and WP_028995618.1).
- H+ + Malonyl-[acyl-carrier protein] + Cis-tetradec-7-enoyl-[acyl-carrier protein] (n-C14:1) -> 3-oxo-cis-palm-9-eoyl-[acyl-carrier protein] + Acyl carrier protein + CO2 in the cytosol. 3-oxoacyl-[acyl-carrier-protein] synthase (n-C16:1) (EC 2.3.1.41), encoded by WP_028993852.1 or WP_028993864.1 or WP_028995621.1.
- 3-oxo-cis-palm-9-eoyl-[acyl-carrier protein] + H+ + NADPH -> (R)-3-hydroxy-cis-palm-9-eoyl-[acyl-carrier protein] + NADP+ in the cytosol. 3-oxoacyl-[acyl-carrier-protein] reductase (n-C16:1) (EC 1.1.1.100), encoded by WP_028995512.1 or WP_028995619.1.
- (R)-3-hydroxy-cis-palm-9-eoyl-[acyl-carrier protein] -> H2O + Trans-3-cis-9-palmitoleoyl-[acyl-carrier protein] in the cytosol. 3-hydroxyacyl-[acyl-carrier-protein] dehydratase (n-C16:1) (EC 4.2.1.61), encoded by WP_028994539.1 or WP_028995469.1.
- H+ + NADH + Trans-3-cis-9-palmitoleoyl-[acyl-carrier protein] -> Cis-hexadec-9-enoyl-[acyl-carrier protein] (n-C16:1) + NAD+ in the cytosol. Enoyl-[acyl-carrier-protein] reductase (NADH) (n-C16:1) (EC 1.3.1.9), encoded by WP_028994698.1 or WP_028995687.1.
- H+ + Cis-hexadec-9-enoyl-[acyl-carrier protein] (n-C16:1) + Malonyl-[acyl-carrier protein] -> 3-oxo-cis-vacc-11-enoyl-[acyl-carrier protein] + Acyl carrier protein + CO2 in the cytosol. 3-oxoacyl-[acyl-carrier-protein] synthase (n-C18:1) (EC 2.3.1.179), encoded by WP_028993852.1 or WP_028993864.1 or WP_028995617.1 or WP_028995621.1.
- 3-oxo-cis-vacc-11-enoyl-[acyl-carrier protein] + H+ + NADPH -> (R)-3-hydroxy-cis-vacc-11-enoyl-[acyl-carrier protein] + NADP+ in the cytosol. 3-oxoacyl-[acyl-carrier-protein] reductase (n-C18:1) (EC 1.1.1.100), encoded by WP_028995512.1 or WP_028995619.1.
- (R)-3-hydroxy-cis-vacc-11-enoyl-[acyl-carrier protein] -> H2O + Trans-3-cis-11-vacceoyl-[acyl-carrier protein] in the cytosol. 3-hydroxyacyl-[acyl-carrier-protein] dehydratase (n-C18:1) (EC 4.2.1.61), encoded by WP_028994539.1 or WP_028995469.1.
- H+ + NADH + Trans-3-cis-11-vacceoyl-[acyl-carrier protein] -> NAD+ + Cis-octadec-11-enoyl-[acyl-carrier protein] (n-C18:1) in the cytosol. Enoyl-[acyl-carrier-protein] reductase (NADH) (n-C18:1) (EC 1.3.1.9), encoded by WP_028994698.1 or WP_028995687.1.
- H+ + NADPH + Trans-3-cis-11-vacceoyl-[acyl-carrier protein] -> NADP+ + Cis-octadec-11-enoyl-[acyl-carrier protein] (n-C18:1) in the cytosol. Enoyl-[acyl-carrier-protein] reductase (NADPH) (n-C18:1) (EC 1.3.1.10), encoded by WP_028994698.1 or WP_028995687.1.
- Acyl carrier protein + ATP + Hexadecanoate (n-C16:0) -> AMP + Palmitoyl-ACP (n-C16:0ACP) + Diphosphate in the cytosol. Acyl-[acyl-carrier-protein] synthetase  (n-C16:0) (EC 6.2.1.20), encoded by WP_028994222.1 or WP_028994223.1 or (WP_028994222.1 and WP_028995618.1).
- Acyl carrier protein + ATP + Hexadecenoate (n-C16:1) -> AMP + Cis-hexadec-9-enoyl-[acyl-carrier protein] (n-C16:1) + Diphosphate in the cytosol. Acyl-[acyl-carrier-protein] synthetase  (n-C16:1), encoded by WP_028994222.1 or WP_028994223.1 or (WP_028994222.1 and WP_028995618.1).
- Acyl carrier protein + ATP + Octadecenoate (n-C18:1) -> AMP + Cis-octadec-11-enoyl-[acyl-carrier protein] (n-C18:1) + Diphosphate in the cytosol. Acyl-[acyl-carrier-protein] synthetase  (n-C18:1), encoded by WP_028994222.1 or WP_028994223.1 or (WP_028994222.1 and WP_028995618.1).
- Acyl carrier protein + ATP + Octadecanoate (n-C18:0) -> AMP + Octadecanoyl-ACP (n-C18:0ACP) + Diphosphate in the cytosol. Acyl-[acyl-carrier-protein] synthetase  (n-C18:0) (EC 6.2.1.20), encoded by WP_028994223.1 or (WP_028994222.1 and WP_028995618.1).
- Acyl carrier protein + ATP + Dodecanoate (n-C12:0) -> AMP + Dodecanoyl-ACP (n-C12:0ACP) + Diphosphate in the cytosol. Acyl-[acyl-carrier-protein] synthetase  (n-C12:0) (EC 6.2.1.), encoded by WP_028994223.1 or (WP_028994222.1 and WP_028995618.1).
- Acyl carrier protein + ATP + Decanoate (n-C10:0) -> AMP + Decanoyl-ACP (n-C10:0ACP) + Diphosphate in the cytosol. Acyl-[acyl-carrier-protein] synthetase  (n-C10:0) (EC 6.2.1.20), encoded by WP_028994223.1 or (WP_028994222.1 and WP_028995618.1).
- Decanoyl-ACP (n-C10:0ACP) + H2O -> Acyl carrier protein + Decanoate (n-C10:0) + H+ in the cytosol. Fatty-acyl-ACP hydrolase (EC 3.1.2.21), no gene assigned.
- Acyl carrier protein + ATP + Octanoate (n-C8:0) -> AMP + Octanoyl-ACP (n-C8:0ACP) + Diphosphate in the cytosol. Acyl-[acyl-carrier-protein] synthetase  (n-C8:0) (EC 6.2.1.), encoded by WP_028994223.1 or (WP_028994222.1 and WP_028995618.1).
- H+ + NADPH + Trans-3-cis-9-palmitoleoyl-[acyl-carrier protein] -> Cis-hexadec-9-enoyl-[acyl-carrier protein] (n-C16:1) + NADP+ in the cytosol. Enoyl-[acyl-carrier-protein] reductase (NADPH) (n-C16:1) (EC 1.3.1.10), encoded by WP_028994698.1 or WP_028995687.1.
- H+ + NADPH + Trans-Hexadec-2-enoyl-[acyl-carrier protein] -> NADP+ + Palmitoyl-ACP (n-C16:0ACP) in the cytosol. Enoyl-[acyl-carrier-protein] reductase (NADPH) (n-C16:0) (EC 1.3.1.10), encoded by WP_028994698.1 or WP_028995687.1.
- H+ + NADPH + Trans-Tetradec-2-enoyl-[acyl-carrier protein] -> Myristoyl-ACP (n-C14:0ACP) + NADP+ in the cytosol. Enoyl-[acyl-carrier-protein] reductase (NADPH) (n-C14:0) (EC 2.3.1.86), encoded by WP_028994698.1 or WP_028995687.1.
- H+ + NADPH + Trans-Dodec-2-enoyl-[acyl-carrier protein] -> Dodecanoyl-ACP (n-C12:0ACP) + NADP+ in the cytosol. Enoyl-[acyl-carrier-protein] reductase (NADPH) (n-C12:0) (EC 2.3.1.86), encoded by WP_028994698.1 or WP_028995687.1.
- H+ + NADPH + Trans-Dec-2-enoyl-[acyl-carrier protein] -> Decanoyl-ACP (n-C10:0ACP) + NADP+ in the cytosol. Enoyl-[acyl-carrier-protein] reductase (NADPH) (n-C10:0) (EC 2.3.1.86), encoded by WP_028994698.1 or WP_028995687.1.
- Trans-Dec-2-enoyl-[acyl-carrier protein] <-> Cis-dec-3-enoyl-[acyl-carrier protein] (n-C10:1) in the cytosol. Trans-2-decenoyl-ACP isomerase, encoded by WP_028995469.1.
- Cis-dec-3-enoyl-[acyl-carrier protein] (n-C10:1) + H+ + Malonyl-[acyl-carrier protein] -> 3-oxo-cis-dodec-5-enoyl-[acyl-carrier protein] + Acyl carrier protein + CO2 in the cytosol. 3-oxoacyl-[acyl-carrier-protein] synthase (n-C12:1) (EC 2.3.1.41), encoded by WP_028993852.1 or WP_028993864.1 or WP_028995621.1.
- 3-oxo-cis-dodec-5-enoyl-[acyl-carrier protein] + H+ + NADPH -> (R)-3-hydroxy-cis-dodec-5-enoyl-[acyl-carrier protein] + NADP+ in the cytosol. 3-oxoacyl-[acyl-carrier-protein] reductase (n-C12:1) (EC 1.1.1.100), encoded by WP_028995512.1 or WP_028995619.1.
- (R)-3-hydroxy-cis-dodec-5-enoyl-[acyl-carrier protein] -> H2O + Trans-3-cis-5-dodecenoyl-[acyl-carrier protein] in the cytosol. 3-hydroxyacyl-[acyl-carrier-protein] dehydratase (n-C12:1) (EC 4.2.1.61), encoded by WP_028994539.1 or WP_028995469.1.
- H+ + NADH + Trans-3-cis-5-dodecenoyl-[acyl-carrier protein] -> Cis-dodec-5-enoyl-[acyl-carrier protein] (n-C12:1) + NAD+ in the cytosol. Enoyl-[acyl-carrier-protein] reductase (NADH) (n-C12:1) (EC 1.3.1.9), encoded by WP_028994698.1 or WP_028995687.1.
- Cis-dodec-5-enoyl-[acyl-carrier protein] (n-C12:1) + H+ + Malonyl-[acyl-carrier protein] -> 3-oxo-cis-myristol-7-eoyl-[acyl-carrier protein] + Acyl carrier protein + CO2 in the cytosol. 3-oxoacyl-[acyl-carrier-protein] synthase (n-C14:1) (EC 2.3.1.41), encoded by WP_028993852.1 or WP_028993864.1 or WP_028995621.1.
- 3-oxo-cis-myristol-7-eoyl-[acyl-carrier protein] + H+ + NADPH -> (R)-3-hydroxy-cis-myristol-7-eoyl-[acyl-carrier protein] + NADP+ in the cytosol. 3-oxoacyl-[acyl-carrier-protein] reductase (n-C14:1) (EC 1.1.1.100), encoded by WP_028995512.1 or WP_028995619.1.
- (R)-3-hydroxy-cis-myristol-7-eoyl-[acyl-carrier protein] -> H2O + Trans-3-cis-7-myristoleoyl-[acyl-carrier protein] in the cytosol. 3-hydroxyacyl-[acyl-carrier-protein] dehydratase (n-C14:1) (EC 4.2.1.61), encoded by WP_028994539.1 or WP_028995469.1.
- H+ + NADH + Trans-3-cis-7-myristoleoyl-[acyl-carrier protein] -> NAD+ + Cis-tetradec-7-enoyl-[acyl-carrier protein] (n-C14:1) in the cytosol. Enoyl-[acyl-carrier-protein] reductase (NADH) (n-C14:1) (EC 1.3.1.9), encoded by WP_028994698.1 or WP_028995687.1.
- H+ + NADPH + Trans-3-cis-7-myristoleoyl-[acyl-carrier protein] -> NADP+ + Cis-tetradec-7-enoyl-[acyl-carrier protein] (n-C14:1) in the cytosol. Enoyl-[acyl-carrier-protein] reductase (NADPH) (n-C14:1) (EC 1.3.1.10), encoded by WP_028994698.1 or WP_028995687.1.
- H+ + NADPH + Trans-3-cis-5-dodecenoyl-[acyl-carrier protein] -> Cis-dodec-5-enoyl-[acyl-carrier protein] (n-C12:1) + NADP+ in the cytosol. Enoyl-[acyl-carrier-protein] reductase (NADPH) (n-C12:1) (EC 1.3.1.10), encoded by WP_028994698.1 or WP_028995687.1.
- H+ + NADPH + Trans-Oct-2-enoyl-[acyl-carrier protein] -> NADP+ + Octanoyl-ACP (n-C8:0ACP) in the cytosol. Enoyl-[acyl-carrier-protein] reductase (NADPH) (n-C8:0) (EC 2.3.1.86), encoded by WP_028994698.1 or WP_028995687.1.
- H+ + NADPH + Trans-Hex-2-enoyl-[acyl-carrier protein] -> Hexanoyl-ACP (n-C6:0ACP) + NADP+ in the cytosol. Enoyl-[acyl-carrier-protein] reductase (NADPH) (n-C6:0) (EC 2.3.1.86), encoded by WP_028994698.1 or WP_028995687.1.
- But-2-enoyl-[acyl-carrier protein] + H+ + NADPH -> Butyryl-ACP (n-C4:0ACP) + NADP+ in the cytosol. Enoyl-[acyl-carrier-protein] reductase (NADPH) (n-C4:0) (EC 2.3.1.86), encoded by WP_028994698.1 or WP_028995687.1.
- 2 D-Alanine + ATP <-> ADP + D-Alanyl-D-alanine + H+ + Phosphate in the cytosol. D-alanine-D-alanine ligase (reversible) (EC 6.3.2.4), encoded by WP_028994341.1.
- D-Alanyl-D-alanine + ATP + UDP-N-acetylmuramoyl-L-alanyl-D-gamma-glutamyl-meso-2,6-diaminopimelate -> ADP + H+ + Phosphate + UDP-N-acetylmuramoyl-L-alanyl-D-glutamyl-meso-2,6-diaminopimeloyl-D-alanyl-D-alanine in the cytosol. UDP-N-acetylmuramoyl-L-alanyl-D-glutamyl-meso-2,6-diaminopimeloyl-D-alanyl-D-alanine synthetase (EC 6.3.2.10), encoded by WP_028994335.1.
- Undecaprenyl phosphate + UDP-N-acetylmuramoyl-L-alanyl-D-glutamyl-meso-2,6-diaminopimeloyl-D-alanyl-D-alanine -> Undecaprenyl-diphospho-N-acetylmuramoyl-L-alanyl-D-glutamyl-meso-2,6-diaminopimeloyl-D-alanyl-D-alanine + UMP in the cytosol. Phospho-N-acetylmuramoyl-pentapeptide-transferase (meso-2,6-diaminopimelate) (EC 2.7.8.13), encoded by WP_028994336.1.
- UDP-N-acetyl-D-glucosamine + Undecaprenyl-diphospho-N-acetylmuramoyl-L-alanyl-D-glutamyl-meso-2,6-diaminopimeloyl-D-alanyl-D-alanine -> H+ + Undecaprenyl-diphospho-N-acetylmuramoyl-(N-acetylglucosamine)-L-ala-D-glu-meso-2,6-diaminopimeloyl-D-ala-D-ala + UDP in the cytosol. UDP-N-acetylglucosamine-N-acetylmuramyl-(pentapeptide)pyrophosphoryl-undecaprenol N-acetylglucosamine transferase (EC 2.4.1.227), encoded by WP_028994339.1.
- ATP [cytosol] + CoA [cytosol] + Decanoate (n-C10:0) [periplasm] + H+ [periplasm] -> AMP [cytosol] + Decanoyl-CoA (n-C10:0CoA) [cytosol] + H+ [cytosol] + Diphosphate [cytosol]. Fatty-acid-CoA ligase (decanoate transport via vectoral Co-A coupling), encoded by WP_028995822.1.
- ATP [cytosol] + CoA [cytosol] + Dodecanoate (n-C12:0) [periplasm] + H+ [periplasm] -> AMP [cytosol] + Dodecanoyl-CoA (n-C12:0CoA) [cytosol] + H+ [cytosol] + Diphosphate [cytosol]. Fatty-acid-CoA ligase (dodecanoate transport via vectoral Co-A coupling), encoded by WP_028995822.1.
- ATP [cytosol] + CoA [cytosol] + H+ [periplasm] + Tetradecanoate (n-C14:0) [periplasm] -> AMP [cytosol] + H+ [cytosol] + Diphosphate [cytosol] + Tetradecanoyl-CoA (n-C14:0CoA) [cytosol]. Fatty-acid-CoA ligase (tetradecanoate transport via vectoral Co-A coupling), encoded by WP_028995822.1.
- H2O + Tetradecanoyl-CoA (n-C14:0CoA) -> CoA + H+ + Tetradecanoate (n-C14:0) in the cytosol. Fatty-acid-CoA thioesterase (tetradecanoate) (EC 3.1.2.2), encoded by WP_028995869.1.
- ATP [cytosol] + CoA [cytosol] + H+ [periplasm] + Tetradecenoate (n-C14:1) [periplasm] -> AMP [cytosol] + H+ [cytosol] + Diphosphate [cytosol] + Tetradecenoyl-CoA (n-C14:1CoA) [cytosol]. Fatty-acid-CoA ligase (tetradecenoate transport via vectoral Co-A coupling), encoded by WP_028995822.1.
- ATP [cytosol] + CoA [cytosol] + H+ [periplasm] + Hexadecanoate (n-C16:0) [periplasm] -> AMP [cytosol] + H+ [cytosol] + Palmitoyl-CoA (n-C16:0CoA) [cytosol] + Diphosphate [cytosol]. Fatty-acid-CoA ligase (hexadecanoate transport via vectoral Co-A coupling), encoded by WP_028995822.1.
- H2O + Palmitoyl-CoA (n-C16:0CoA) -> CoA + H+ + Hexadecanoate (n-C16:0) in the cytosol. Fatty-acid-CoA thioesterase (hexadecanoate) (EC 3.1.2.22), encoded by WP_028995869.1.
- ATP [cytosol] + CoA [cytosol] + H+ [periplasm] + Hexadecenoate (n-C16:1) [periplasm] -> AMP [cytosol] + H+ [cytosol] + Hexadecenoyl-CoA (n-C16:1CoA) [cytosol] + Diphosphate [cytosol]. Fatty-acid-CoA ligase (hexadecenoate transport via vectoral Co-A coupling), encoded by WP_028995822.1.
- H2O + Hexadecenoyl-CoA (n-C16:1CoA) -> CoA + H+ + Hexadecenoate (n-C16:1) in the cytosol. Fatty-acid-CoA thioesterase (hexadecenoate), encoded by WP_028995869.1.
- ATP [cytosol] + CoA [cytosol] + H+ [periplasm] + Octadecanoate (n-C18:0) [periplasm] -> AMP [cytosol] + H+ [cytosol] + Diphosphate [cytosol] + Stearoyl-CoA (n-C18:0CoA) [cytosol]. Fatty-acid-CoA ligase (octadecanoate transport via vectoral Co-A coupling), encoded by WP_028995822.1.
- ATP [cytosol] + CoA [cytosol] + H+ [periplasm] + Octadecenoate (n-C18:1) [periplasm] -> AMP [cytosol] + H+ [cytosol] + Octadecenoyl-CoA (n-C18:1CoA) [cytosol] + Diphosphate [cytosol]. Fatty-acid-CoA ligase (octadecenoate transport via vectoral Co-A coupling), encoded by WP_028995822.1.
- ATP [cytosol] + CoA [cytosol] + H+ [periplasm] + Hexanoate (n-C6:0) [periplasm] -> AMP [cytosol] + H+ [cytosol] + Hexanoyl-CoA (n-C6:0CoA) [cytosol] + Diphosphate [cytosol]. Fatty-acid-CoA ligase (hexanoate transport via vectoral Co-A coupling), encoded by WP_028995822.1.
- ATP [cytosol] + CoA [cytosol] + H+ [periplasm] + Octanoate (n-C8:0) [periplasm] -> AMP [cytosol] + H+ [cytosol] + Octanoyl-CoA (n-C8:0CoA) [cytosol] + Diphosphate [cytosol]. Fatty-acid-CoA ligase (octanoate transport via vectoral Co-A coupling), encoded by WP_028995822.1.
- H2O + Octanoyl-CoA (n-C8:0CoA) -> CoA + H+ + Octanoate (n-C8:0) in the cytosol. Fatty-acid-CoA thioesterase (octanoate), no gene assigned.
- Acetyl-CoA + D-Glucosamine 1-phosphate -> N-Acetyl-D-glucosamine 1-phosphate + CoA + H+ in the cytosol. Glucosamine-1-phosphate N-acetyltransferase (EC 2.3.1.157), encoded by WP_028994121.1 or WP_028994268.1.
- N-Acetyl-D-glucosamine 1-phosphate + H+ + UTP -> Diphosphate + UDP-N-acetyl-D-glucosamine in the cytosol. UDP-N-acetylglucosamine diphosphorylase (EC 2.7.7.23), encoded by WP_028994121.1 or WP_028994268.1.
- Phosphoenolpyruvate + UDP-N-acetyl-D-glucosamine -> Phosphate + UDP-N-acetyl-3-O-(1-carboxyvinyl)-D-glucosamine in the cytosol. UDP-N-acetylglucosamine 1-carboxyvinyltransferase (EC 2.5.1.7), encoded by WP_028994431.1.
- H+ + NADPH + UDP-N-acetyl-3-O-(1-carboxyvinyl)-D-glucosamine -> NADP+ + UDP-N-acetylmuramate in the cytosol. UDP-N-acetylenolpyruvoylglucosamine reductase (EC 1.3.1.98), encoded by WP_028993952.1.
- L-Alanine + ATP + UDP-N-acetylmuramate -> ADP + H+ + Phosphate + UDP-N-acetylmuramoyl-L-alanine in the cytosol. UDP-N-acetylmuramoyl-L-alanine synthetase (EC 6.3.2.8), encoded by WP_028994340.1.
- ATP + D-Glutamate + UDP-N-acetylmuramoyl-L-alanine -> ADP + H+ + Phosphate + UDP-N-acetylmuramoyl-L-alanyl-D-glutamate in the cytosol. UDP-N-acetylmuramoyl-L-alanyl-D-glutamate synthetase (EC 6.3.2.9), encoded by WP_028994337.1.
- Meso-2,6-Diaminoheptanedioate + ATP + UDP-N-acetylmuramoyl-L-alanyl-D-glutamate -> ADP + H+ + Phosphate + UDP-N-acetylmuramoyl-L-alanyl-D-gamma-glutamyl-meso-2,6-diaminopimelate in the cytosol. UDP-N-acetylmuramoyl-L-alanyl-D-glutamyl-meso-2,6-diaminopimelate synthetase (EC 6.3.2.13), encoded by WP_043420895.1.
- DTTP + D-Glucose 1-phosphate + H+ -> DTDPglucose + Diphosphate in the cytosol. Glucose-1-phosphate thymidylyltransferase (EC 2.7.7.24), encoded by WP_028995310.1.
- DTDPglucose -> DTDP-4-dehydro-6-deoxy-D-glucose + H2O in the cytosol. DTDPglucose 4,6-dehydratase (EC 4.2.1.46), encoded by WP_028995311.1.
- DTDP-4-dehydro-6-deoxy-D-glucose -> DTDP-4-dehydro-6-deoxy-L-mannose in the cytosol. DTDP-4-dehydrorhamnose 3,5-epimerase (EC 5.1.3.13), encoded by WP_028995309.1.
- DTDP-4-dehydro-6-deoxy-L-mannose + H+ + NADPH -> DTDP-L-rhamnose + NADP+ in the cytosol. DTDP-4-dehydrorhamnose reductase (EC 1.1.1.133), encoded by WP_028995457.1.
- D-Glucose 1-phosphate + H+ + UTP -> Diphosphate + UDPglucose in the cytosol. UTP-glucose-1-phosphate uridylyltransferase (irreversible) (EC 2.7.7.9), encoded by WP_028995451.1.
- H2O + 2 NAD+ + UDPglucose -> 3 H+ + 2 NADH + UDP-D-glucuronate in the cytosol. UDPglucose 6-dehydrogenase (EC 1.1.1.22), encoded by WP_028995747.1.
- D-Fructose 6-phosphate + L-Glutamine -> D-Glucosamine 6-phosphate + L-Glutamate in the cytosol. Glutamine-fructose-6-phosphate transaminase (EC 2.6.1.16), encoded by WP_028993666.1.
- D-Glucosamine 1-phosphate <-> D-Glucosamine 6-phosphate in the cytosol. Phosphoglucosamine mutase (EC 5.4.2.10), encoded by WP_028994578.1.
- D-Glutamate <-> L-Glutamate in the cytosol. Glutamate racemase (EC 5.1.1.3), encoded by WP_028994629.1.
- H2O + 1D-myo-Inositol 1-phosphate -> Myo-Inositol + Phosphate in the cytosol. Myo-inositol 1-phosphatase (EC 3.1.3.25), encoded by WP_028995815.1.
- H2O + Undecaprenyl diphosphate -> H+ + Phosphate + Undecaprenyl phosphate in the cytosol. Undecaprenyl-diphosphatase, encoded by WP_028993658.1.
- Undecaprenyl phosphate + Uridine 5''-diphospho-{beta}-4-deoxy-4-amino-L-arabinose -> Undecaprenyl phosphate-4-amino-4-deoxy-L-arabinose + UDP in the cytosol. Undecaprenyl phosphate 4-amino-4-deoxy L-arabinose synthase, encoded by WP_043420874.1.
- GDP-D-mannose + H2O -> GMP + 2 H+ + D-Mannose 1-phosphate in the cytosol. GDP-mannose phyrophosphatase (EC 3.6.1.21), no gene assigned.
- GDP + H+ + D-Mannose 1-phosphate -> GDP-D-mannose + Phosphate in the cytosol. Mannose-1-phosphate guanylyltransferase (GDP) (EC 2.7.7.22), encoded by WP_028994268.1 or WP_028995076.1.

Genes: WP_028994539.1, WP_028995469.1, WP_028995512.1, WP_028995619.1, WP_028993852.1, WP_028993864.1, WP_028995617.1, WP_028995621.1, WP_028994222.1, WP_028994223.1, WP_028995618.1, WP_028994341.1, WP_028994698.1, WP_028995687.1, WP_028995869.1, WP_028995822.1, WP_028994121.1, WP_028994268.1, WP_028995310.1, WP_028995451.1, WP_028993666.1, WP_028994629.1, WP_028995076.1, WP_028995815.1, WP_028994336.1, WP_028994578.1, WP_028995309.1, WP_028995457.1, WP_028995311.1, WP_043420895.1, WP_028994431.1, WP_028994339.1, WP_028994337.1, WP_028994340.1, WP_028993952.1, WP_028993658.1, WP_028995747.1, WP_028994335.1, WP_043420874.1